Pathway: Oxidative phosphorylation - Brucepastera parasyntrophica
KEGG pathway bpaa00190
Organism: Brucepastera parasyntrophica (Prokaryotes > Bacteria > Spirochaetota > Brucepastera)
Projected from a reference pathway through KEGG orthologs, so not all of it need apply to this organism.
Class: Metabolism > Energy metabolism

[Reactions]
- Ubiquinone + NADH + H+ => Ubiquinol + NAD+. Ubiquinone + NADH + H+ + 4 H+ <=> Ubiquinol + NAD+ + 4 H+ (R11945, EC 7.1.1.2). Catalysed by NADH-quinone oxidoreductase subunit E: K7I13_10500; NADH-quinone oxidoreductase subunit F: nuoF (K7I13_10515).

[Other genes on the map]
- K7I13_00215: V-type ATP synthase subunit A [K02117; EC 7.1.2.2, 7.2.2.1]
- K7I13_03320: V-type ATP synthase subunit A [K02117; EC 7.1.2.2, 7.2.2.1]
- K7I13_00220: V-type ATP synthase subunit B [K02118]
- K7I13_03315: V-type ATP synthase subunit B [K02118]
- K7I13_00225: V-type ATP synthase subunit D [K02120]
- K7I13_03310: V-type ATP synthase subunit D [K02120]
- K7I13_00205: V-type ATP synthase subunit E [K02121]
- K7I13_00230: V-type ATP synthase subunit I [K02123]
- K7I13_00235: V-type ATP synthase subunit K [K02124]
